Pathway: beta-Alanine metabolism - Malania oleifera
KEGG pathway mof00410
Organism: Malania oleifera (Eukaryotes > Plants > Eudicots > Ximeniaceae)
Derived from the reference map by orthology, which does not show that the pathway is active here.
Class: Metabolism > Metabolism of other amino acids

## Pyrimidine degradation, uracil => beta-alanine, thymine => 3-aminoisobutanoate (module M00046, complete in this genome)
Step 1: Uracil <=> 5,6-Dihydrouracil. 5,6-Dihydrouracil + NADP+ <=> Uracil + NADPH + H+ (R00978, EC 1.3.1.2). Catalysed by dihydropyrimidine dehydrogenase (NADP+): 131150650.
Step 2: 5,6-Dihydrouracil <=> 3-Ureidopropionate. 5,6-Dihydrouracil + H2O <=> 3-Ureidopropionate (R02269, EC 3.5.2.2). Catalysed by dihydropyrimidinase: 131149098.
Step 3: 3-Ureidopropionate <=> beta-Alanine. 3-Ureidopropionate + H2O <=> beta-Alanine + CO2 + Ammonia (R00905, EC 3.5.1.6). Catalysed by beta-ureidopropionase: 131163604.
Step 4: New starting compound: Thymine => (R)-5,6-Dihydrothymine. (R)-5,6-Dihydrothymine + NADP+ <=> Thymine + NADPH + H+ (R01415, EC 1.3.1.2). Catalysed by dihydropyrimidine dehydrogenase (NADP+): 131150650.
Step 5: (R)-5,6-Dihydrothymine => (R)-3-Ureidoisobutyrate. (R)-5,6-Dihydrothymine + H2O <=> (R)-3-Ureidoisobutyrate (R03055, EC 3.5.2.2). Catalysed by dihydropyrimidinase: 131149098.
Step 6: (R)-3-Ureidoisobutyrate => (R)-3-Amino-2-methylpropanoate. (R)-3-Ureidoisobutyrate + H2O <=> (R)-3-Amino-2-methylpropanoate + CO2 + Ammonia (R04666, EC 3.5.1.6). Catalysed by beta-ureidopropionase: 131163604.

## Malonate semialdehyde pathway, propanoyl-CoA => acetyl-CoA (module M00013, partly present)
Step 1: Propanoyl-CoA <=> Propenoyl-CoA. Propanoyl-CoA + Oxygen <=> Propenoyl-CoA + Hydrogen peroxide (R12356, EC 1.3.3.6). Catalysed by acyl-CoA oxidase: 131148471, 131159470, 131163762, 131168028, 131168218.
Step 2: Propenoyl-CoA <=> 3-Hydroxypropionyl-CoA. 3-Hydroxypropionyl-CoA <=> Propenoyl-CoA + H2O (R03045, EC 4.2.1.17). Catalysed by enoyl-CoA hydratase: 131150562.
Step 3: 3-Hydroxypropionyl-CoA <=> 3-Hydroxypropanoate. 3-Hydroxypropanoate + CoA <=> 3-Hydroxypropionyl-CoA + H2O (R03158, EC 3.1.2.4). Catalysed by 3-hydroxyisobutyryl-CoA hydrolase: 131147690, 131151931, 131157671, 131163333, 131165986, 131166146, 131166346.
Step 4: 3-Hydroxypropanoate <=> 3-Oxopropanoate. 3-Hydroxypropanoate + NAD+ <=> 3-Oxopropanoate + NADH + H+ (R01608, EC 1.1.1.59). Catalysed by 3-hydroxyisobutyrate/3-hydroxypropionate dehydrogenase: 131160336.
Step 5: 3-Oxopropanoate => Acetyl-CoA. 3-Oxopropanoate + CoA + NAD+ <=> Acetyl-CoA + CO2 + NADH + H+ (R00705, EC 1.2.1.18, 1.2.1.27). Catalysed by malonate-semialdehyde dehydrogenase (acetylating) / methylmalonate-semialdehyde dehydrogenase: 131153671, 131163644, 131164783. Alternatively: 3-Oxopropanoate + CoA + NADP+ <=> Acetyl-CoA + CO2 + NADPH + H+ (R00706, EC 1.2.1.18). Catalysed by malonate-semialdehyde dehydrogenase (acetylating) / methylmalonate-semialdehyde dehydrogenase: 131153671, 131163644, 131164783.

## Further reactions
  beta-Alanine => Pantothenate. ATP + (R)-Pantoate + beta-Alanine <=> AMP + Diphosphate + Pantothenate (R02473, EC 6.3.2.1). Catalysed by pantoate--beta-alanine ligase: 131155472.
  L-Aspartate => beta-Alanine. L-Aspartate <=> beta-Alanine + CO2 (R00489, EC 4.1.1.15). Catalysed by glutamate decarboxylase: 131154271, 131158134, 131159717, 131163116.
  Malonyl-CoA => Acetyl-CoA. Malonyl-CoA <=> Acetyl-CoA + CO2 (R00233, EC 4.1.1.9). Catalysed by malonyl-CoA decarboxylase: 131162546.
  Spermine => Spermidine + 3-Aminopropanal. Spermine + Oxygen + H2O <=> Spermidine + 3-Aminopropanal + Hydrogen peroxide (R09076, EC 1.5.3.16, 1.5.3.17). Catalysed by spermine oxidase: 131158410; polyamine oxidase: 131165003; polyamine oxidase: 131147679, 131160319.
  3-Aminopropanal => beta-Alanine. 3-Aminopropanal + NAD+ + H2O <=> beta-Alanine + NADH + H+ (R00904, EC 1.2.1.3). Catalysed by aldehyde dehydrogenase (NAD+): 131144348, 131145464, 131147861, 131148976, 131160208, 131161962, 131164840, 131168043.
  Spermidine => 1,3-Diaminopropane + 4-Aminobutyraldehyde. Spermidine + Oxygen + H2O <=> 1,3-Diaminopropane + 4-Aminobutyraldehyde + Hydrogen peroxide (R01914, EC 1.5.3.14). Catalysed by polyamine oxidase: 131165003.
  4-Aminobutyraldehyde => 4-Aminobutanoate. 4-Aminobutyraldehyde + NAD+ + H2O <=> 4-Aminobutanoate + NADH + H+ (R02549, EC 1.2.1.3). Catalysed by aldehyde dehydrogenase (NAD+): 131144348, 131145464, 131147861, 131148976, 131160208, 131161962, 131164840, 131168043.
  1,3-Diaminopropane => 3-Aminopropanal. 1,3-Diaminopropane + Oxygen + H2O <=> 3-Aminopropanal + Ammonia + Hydrogen peroxide (R03139, EC 1.4.3.21). Catalysed by primary-amine oxidase: 131144533, 131146259, 131150165, 131150166, 131150167, 131151110, 131151313, 131151571, 131164006, 131164150.
  Spermidine => 3-Aminopropanal. Spermidine + Oxygen + H2O <=> Putrescine + 3-Aminopropanal + Hydrogen peroxide (R09077, EC 1.5.3.17). Catalysed by polyamine oxidase: 131147679, 131160319.

## Compounds on the reference map, across all species
Acetyl-CoA; L-Aspartate; Malonyl-CoA; beta-Alanine; Propanoyl-CoA; Uracil; L-Histidine; 3-Oxopropanoate; Spermidine; 4-Aminobutanoate; Malonate; Carnosine; 5,6-Dihydrouracil; 4-Aminobutyraldehyde; Spermine; Propynoate; Pantothenate; Propenoyl-CoA; 1,3-Diaminopropane; 3-Hydroxypropanoate; N-Acetyl-beta-alanine; beta-Alanyl-N(pi)-methyl-L-histidine; beta-Alanyl-CoA; 3-Ureidopropionate; D-4'-Phosphopantothenate; Quinolinate; beta-Alanyl-L-arginine; beta-Alanyl-L-lysine; 3-Aminopropanal; 3-Hydroxypropionyl-CoA; beta-Nitropropanoate; 3-Aminopropiononitrile

## Modules complete in this genome
  Pyrimidine degradation, uracil => beta-alanine, thymine => 3-aminoisobutanoate (M00046)

## Related pathways
  Fatty acid biosynthesis; Pyrimidine metabolism; Alanine, aspartate and glutamate metabolism; Arginine and proline metabolism; Cyanoamino acid metabolism; Propanoate metabolism; Pantothenate and CoA biosynthesis
